Organism: Turnix velox. Proteins placed by automatic annotation (unreviewed entries).

Sub-pathway: pyridoxal 5'-phosphate from pyridoxal
Step 1 of 1: pyridoxal kinase (EC 2.7.1.35). Genes: Pdxk (TURVEL_R01805, A0A7L3LF74)
  pyridoxal + ATP = pyridoxal 5'-phosphate + ADP + H(+) [RHEA:10224]
  pyridoxamine + ATP = pyridoxamine 5'-phosphate + ADP + H(+) [RHEA:25104]
  pyridoxine + ATP = pyridoxine 5'-phosphate + ADP + H(+) [RHEA:25108]

Pathway: pyridoxal 5'-phosphate salvage (cofactor metabolism) in Turnix velox.
